Organism: Flagellimonas zhangzhouensis. Proteins placed by automatic annotation (unreviewed entries).

Sub-pathway: 1-deoxy-D-xylulose 5-phosphate from D-glyceraldehyde 3-phosphate and pyruvate
Step 1 of 1: 1-deoxy-D-xylulose-5-phosphate synthase (EC 2.2.1.7). Genes: dxs (SAMN04487892_1557, A0A1H2UEG5)
  D-glyceraldehyde 3-phosphate + pyruvate + H(+) = 1-deoxy-D-xylulose 5-phosphate + CO2 [RHEA:12605]

Pathway: 1-deoxy-D-xylulose 5-phosphate biosynthesis (metabolic intermediate biosynthesis) in Flagellimonas zhangzhouensis.
